Pathway: Base excision repair - Cronobacter malonaticus LMG 23826
KEGG pathway cmj03410
Organism: Cronobacter malonaticus LMG 23826 (Prokaryotes > Bacteria > Enterobacteria > Cronobacter)
Projected from a reference pathway through KEGG orthologs, so not all of it need apply to this organism.
Class: Genetic Information Processing > Replication and repair

Base excision repair (BER) is the predominant DNA damage repair pathway for the processing of small base lesions, derived from oxidation and alkylation damages. BER is normally defined as DNA repair initiated by lesion-specific DNA glycosylases and completed by either of the two sub-pathways: short-patch BER where only one nucleotide is replaced and long-patch BER where 2-13 nucleotides are replaced. Each sub-pathway of BER relies on the formation of protein complexes that assemble at the site of the DNA lesion and facilitate repair in a coordinated fashion. This process of complex formation appears to provide an increase in specificity and efficiency to the BER pathway, thereby facilitating the maintenance of genome integrity by preventing the accumulation of highly toxic repair intermediates.

Genes
  AFK66_010455: endonuclease III [K10773; EC 3.2.2.-, 4.2.99.18]
  AFK66_004375: uracil-DNA glycosylase [K03648; EC 3.2.2.27]
  AFK66_020705: A/G-specific adenine glycosylase [K03575; EC 3.2.2.31]
  AFK66_000375: formamidopyrimidine-DNA glycosylase [K10563; EC 3.2.2.23, 4.2.99.18]
  AFK66_013600: endonuclease VIII [K05522; EC 3.2.2.-, 4.2.99.18]
  AFK66_006755: 3-methyladenine DNA glycosylase 2 [K01247; EC 3.2.2.21]
  AFK66_000795: DNA-3-methyladenine glycosidase [K01246; EC 3.2.2.20]
  AFK66_002980: formamidopyrimidine-DNA glycosylase [K03649; EC 3.2.2.28]
  AFK66_011280: exodeoxyribonuclease III [K01142; EC 3.1.11.2]
  AFK66_006435: endonuclease [K01151; EC 3.1.21.2]
  AFK66_000130: DNA polymerase I [K02335; EC 2.7.7.7]
  AFK66_003395: single-stranded-DNA-specific exonuclease RecJ [K07462; EC 3.1.-.-]
  ligB (AFK66_000320): aromatic ring-opening dioxygenase LigB [K01972; EC 6.5.1.2]
  ligA (AFK66_005105): DNA ligase (NAD(+)) LigA [K01972; EC 6.5.1.2]
